# Protein homeostasis > ubiquitin-proteasome system > 26S proteasome > 20S core particle > alpha-type components

Organism: Actinidia chinensis
Source: MapMan bin assignment (PLAZA 5.0)

Protein homeostasis > ubiquitin-proteasome system > 26S proteasome > 20S core particle > alpha-type components > component alpha type-1 (4):
Actinidia24720, Actinidia26018, Actinidia30231, Actinidia39648

Protein homeostasis > ubiquitin-proteasome system > 26S proteasome > 20S core particle > alpha-type components > component alpha type-2 (2):
- Actinidia08881
- Actinidia36817

Protein homeostasis > ubiquitin-proteasome system > 26S proteasome > 20S core particle > alpha-type components > component alpha type-5 (2):
Actinidia21835, Actinidia24430

Protein homeostasis > ubiquitin-proteasome system > 26S proteasome > 20S core particle > alpha-type components > component alpha type-6 (2):
Actinidia22528, Actinidia15345

Protein homeostasis > ubiquitin-proteasome system > 26S proteasome > 20S core particle > alpha-type components > component alpha type-7 (2):
Actinidia24481, Actinidia07001

Identifier: 19.2.5.1.1
Parent bin: Protein homeostasis > ubiquitin-proteasome system > 26S proteasome > 20S core particle
Child terms with annotated genes: Protein homeostasis > ubiquitin-proteasome system > 26S proteasome > 20S core particle > alpha-type components > component alpha type-1 (4); Protein homeostasis > ubiquitin-proteasome system > 26S proteasome > 20S core particle > alpha-type components > component alpha type-2 (2); Protein homeostasis > ubiquitin-proteasome system > 26S proteasome > 20S core particle > alpha-type components > component alpha type-5 (2); Protein homeostasis > ubiquitin-proteasome system > 26S proteasome > 20S core particle > alpha-type components > component alpha type-6 (2); Protein homeostasis > ubiquitin-proteasome system > 26S proteasome > 20S core particle > alpha-type components > component alpha type-7 (2)
